Protein homeostasis > ubiquitin-proteasome system > membrane-associated protein degradation > ER-associated protein degradation (ERAD) > HRD1 E3 ubiquitin ligase complex > adaptor protein component HRD3
Hordeum vulgare, MapMan bin assignment (PLAZA 5.0)

Identifier: 19.2.4.2.1.3
Parent bin: Protein homeostasis > ubiquitin-proteasome system > membrane-associated protein degradation > ER-associated protein degradation (ERAD) > HRD1 E3 ubiquitin ligase complex

Genes assigned to this bin (1):
- Horvu_MOREX_4H01G344500
